One subsystem of Path2Models BMID000000142265, a genome-scale metabolic model of Clostridium cf. saccharolyticum K10: 13 reactions and 18 genes.
The model assigns no subsystems; reactions are grouped by the KEGG pathway of their KEGG reaction, so a group may be only a fragment of its pathway. Arrows are two-way because the pipeline did not curate directions.

- succinate(2-) + Ubiquinone <=> Ubiquinol + fumarate(2-) in the intracellular. Succinate:ubiquinone oxidoreductase (EC 1.3.5.1), encoded by CLS_38290.
- H2O + fumarate(2-) <=> (S)-malate in the intracellular. (S)-malate hydro-lyase (fumarate-forming) (EC 4.2.1.2), encoded by CLS_05980 or CLS_05990.
- dihydrolipoylprotein + acetyl-CoA(4-) <=> CoA + [Dihydrolipoyllysine-residue acetyltransferase] S-acetyldihydrolipoyllysine in the intracellular. acetyl-CoA:enzyme N6-(dihydrolipoyl)lysine S-acetyltransferase (EC 2.3.1.12), encoded by CLS_16220.
- H(+) + [Dihydrolipoyllysine-residue acetyltransferase] S-acetyldihydrolipoyllysine + Thiamine diphosphate <=> 2-Hydroxyethyl-ThPP + Enzyme N6-(lipoyl)lysine in the intracellular. R03270 (EC 1.2.4.1), encoded by CLS_16220.
- H(+) + H(+) + pyruvate + Thiamine diphosphate <=> CO(2) + 2-Hydroxyethyl-ThPP in the intracellular. pyruvate:thiamin diphosphate acetaldehydetransferase (decarboxylating) (EC 1.2.4.1, 2.2.1.6, 4.1.1.1), encoded by CLS_02720 or CLS_14090 or CLS_19560 or CLS_16220.
- CO(2) + ADP + phosphoenolpyruvate <=> ATP + oxaloacetate in the intracellular. ATP:oxaloacetate carboxy-lyase (transphosphorylating;phosphoenolpyruvate-forming) (EC 4.1.1.49), encoded by CLS_03950.
- H(+) + oxaloacetate + GTP <=> CO(2) + GDP(2-) + phosphoenolpyruvate in the intracellular. GTP:oxaloacetate carboxy-lyase (adding GTP;phosphoenolpyruvate-forming) (EC 4.1.1.32), encoded by CLS_03950.
- H(+) + CO(2) + reduced ferredoxin + acetyl-CoA(4-) <=> CoA + oxidized ferredoxin + pyruvate in the intracellular. pyruvate:ferredoxin 2-oxidoreductase (CoA-acetylating) (EC 1.2.7.-, 1.2.7.1), encoded by CLS_24140 or CLS_03180 or CLS_16220 or CLS_23620.
- pyruvate + ATP + bicarbonate <=> H(+) + oxaloacetate + ADP + phosphate in the intracellular. Pyruvate:carbon-dioxide ligase (ADP-forming) (EC 6.4.1.1), encoded by CLS_13260 or CLS_16240 or CLS_22680 or CLS_22690.
- H(+) + CO(2) + phosphoenolpyruvate + IDP <=> ITP(3-) + oxaloacetate in the intracellular. ITP:oxaloacetate carboxy-lyase (adding ITP; phosphoenolpyruvate-forming) (EC 4.1.1.32, 4.1.1.49), encoded by CLS_03950.
- H2O + acetyl-CoA(4-) + oxaloacetate <=> H(+) + CoA + citrate in the intracellular. acetyl-CoA:oxaloacetate C-acetyltransferase (thioester-hydrolysing) (EC 2.3.3.1, 2.3.3.3, 4.1.3.7), encoded by CLS_26900 or CLS_26910 or CLS_26920.
- CoA + citrate + ATP <=> acetyl-CoA(4-) + oxaloacetate + ADP + phosphate in the intracellular. acetyl-CoA:oxaloacetate C-acetyltransferase [(pro-S)-carboxymethyl-forming, ADP-phosphorylating] (EC 2.3.3.8, 4.1.3.6), encoded by CLS_26900 or CLS_26910 or CLS_26920.
- H(+) + NADH(2-) + Enzyme N6-(lipoyl)lysine <=> dihydrolipoylprotein + NAD(+) in the intracellular. enzyme N6-(dihydrolipoyl)lysine:NAD+ oxidoreductase (EC 1.8.1.4), encoded by CLS_16220.

Genes: CLS_16220, CLS_03950, CLS_05980, CLS_05990, CLS_02720, CLS_14090, CLS_19560, CLS_24140, CLS_03180, CLS_23620, CLS_13260, CLS_16240, CLS_22680, CLS_22690, CLS_38290, CLS_26900, CLS_26910, CLS_26920

Subsystem: Citrate cycle (TCA cycle)